A KEGG organism pathway
Organism: Magallana angulata (Portugese oyster) (Eukaryotes > Animals > other Protostomes > Mollusks)
Derived from the reference map by orthology, which does not show that the pathway is active here.

Reactions
Ammonia => L-Glutamine. ATP + L-Glutamate + Ammonia <=> ADP + Orthophosphate + L-Glutamine (R00253, EC 6.3.1.2). Catalysed by glutamine synthetase: 128189457, 128185891, 128185892, 128156399, 128157506.
L-Glutamate <=> Ammonia. L-Glutamate + NAD+ + H2O <=> 2-Oxoglutarate + Ammonia + NADH + H+ (R00243, EC 1.4.1.3). Catalysed by glutamate dehydrogenase (NAD(P)+): 128165431.
L-Glutamate <=> Ammonia. L-Glutamate + NADP+ + H2O <=> 2-Oxoglutarate + Ammonia + NADPH + H+ (R00248, EC 1.4.1.3). Catalysed by glutamate dehydrogenase (NAD(P)+): 128165431.
L-Glutamine => L-Glutamate. 2 L-Glutamate + NAD+ <=> L-Glutamine + 2-Oxoglutarate + NADH + H+ (R00093, EC 1.4.1.14). Catalysed by glutamate synthase (NADH): 128186176.
CO2 => HCO3-. HCO3- + H+ <=> CO2 + H2O (R10092, EC 4.2.1.1). Catalysed by carbonic anhydrase: 128188957, 128189332, 128177238, 128190022, 128164237, 128164532, 128164533, 128179272, 128181998, 128182516, 128186948, 128188645; carbonic anhydrase 2: 128178458, 128181444.

This pathway is Nitrogen metabolism - Magallana angulata (Portugese oyster).
KEGG pathway canu00910
Class: Metabolism > Energy metabolism
